Organism: Venustampulla echinocandica. Proteins placed by automatic annotation (unreviewed entries).

Member: adenylyl-sulfate kinase (EC 2.7.1.25); sulfate adenylyltransferase (EC 2.7.7.4). Genes: MET3 (BP5553_06571, A0A370TKA7)
  adenosine 5'-phosphosulfate + ATP = 3'-phosphoadenylyl sulfate + ADP + H(+) [RHEA:24152]
  sulfate + ATP + H(+) = adenosine 5'-phosphosulfate + diphosphate [RHEA:18133]

Pathway: sulfate assimilation (sulfur metabolism) in Venustampulla echinocandica.
